Galactose metabolism in Listeria monocytogenes EGD-e

Class: Carbohydrate metabolism. Proteins placed by automatic annotation (unreviewed entries).

Member: UDP-glucose 4-epimerase (EC 5.1.3.2). Genes: galE (Q8Y4G6)
  UDP-alpha-D-glucose = UDP-alpha-D-galactose [RHEA:22168]
